Organism: Spiroplasma taiwanense CT-1. Proteins placed by automatic annotation (unreviewed entries).

Member: thymidylate synthase (EC 2.1.1.45). Genes: thyA (STAIW_v1c08490, S5MHS5)
  dUMP + (6R)-5,10-methylene-5,6,7,8-tetrahydrofolate = 7,8-dihydrofolate + dTMP [RHEA:12104]

Pathway: dTTP biosynthesis (pyrimidine metabolism) in Spiroplasma taiwanense CT-1.
